Glutathione metabolism in Herbaspirillum aquaticum

Class: Sulfur metabolism. Proteins placed by automatic annotation (unreviewed entries).

Member: glutathione gamma-glutamate hydrolase (EC 3.4.19.13); gamma-glutamyltransferase (EC 2.3.2.2). Genes: ggt (CEJ45_11800, A0A225STM6)
  glutathione + H2O = L-cysteinylglycine + L-glutamate [RHEA:28807]
  an N-terminal (5-L-glutamyl)-[peptide] + an alpha-amino acid = 5-L-glutamyl amino acid + an N-terminal L-alpha-aminoacyl-[peptide] [RHEA:23904]
  an S-substituted glutathione + H2O = an S-substituted L-cysteinylglycine + L-glutamate [RHEA:59468]
